Citrate cycle (TCA cycle) - Shouchella clausii
KEGG pathway bcl00020
Organism: Shouchella clausii (Prokaryotes > Bacteria > Bacilli > Shouchella)
The steps and any description are KEGG's general ones. This genome's genes are matched to them by orthology.
Class: Metabolism > Carbohydrate metabolism

The citrate cycle (TCA cycle, Krebs cycle) is an important aerobic pathway for the final steps of the oxidation of carbohydrates and fatty acids. The cycle starts with acetyl-CoA, the activated form of acetate, derived from glycolysis and pyruvate oxidation for carbohydrates and from beta oxidation of fatty acids. The two-carbon acetyl group in acetyl-CoA is transferred to the four-carbon compound of oxaloacetate to form the six-carbon compound of citrate. In a series of reactions two carbons in citrate are oxidized to CO2 and the reaction pathway supplies NADH for use in the oxidative phosphorylation and other metabolic processes. The pathway also supplies important precursor metabolites including 2-oxoglutarate. At the end of the cycle the remaining four-carbon part is transformed back to oxaloacetate. According to the genome sequence data, many organisms seem to lack genes for the full cycle, but contain genes for specific segments.

## Citrate cycle (TCA cycle, Krebs cycle) (module M00009, complete in this genome)
Step 1: Acetyl-CoA + Oxaloacetate <=> Citrate. Citrate + CoA <=> Acetyl-CoA + H2O + Oxaloacetate (R00351, EC 2.3.3.1, 2.3.3.5). Catalysed by citrate synthase: mmgD (ABC1805), citA (ABC4043), citZ (ABC2715).
Step 2: Citrate <=> Isocitrate. Citrate <=> cis-Aconitate + H2O (R01325, EC 4.2.1.3). Catalysed by aconitate hydratase: citB (ABC2157). Then: Isocitrate <=> cis-Aconitate + H2O (R01900, EC 4.2.1.3). Catalysed by aconitate hydratase: citB. Alternatively: Citrate <=> Isocitrate (R01324, EC 4.2.1.3). Catalysed by aconitate hydratase: citB.
Step 3: Isocitrate => 2-Oxoglutarate. Isocitrate + NADP+ <=> Oxalosuccinate + NADPH + H+ (R01899, EC 1.1.1.42). Catalysed by isocitrate dehydrogenase: citC (ABC2714). Then: Oxalosuccinate <=> 2-Oxoglutarate + CO2 (R00268, EC 1.1.1.42). Catalysed by isocitrate dehydrogenase: citC. Alternatively: Isocitrate + NADP+ <=> 2-Oxoglutarate + CO2 + NADPH + H+ (R00267, EC 1.1.1.42). Catalysed by isocitrate dehydrogenase: citC.
Step 4: 2-Oxoglutarate + Enzyme N6-(lipoyl)lysine => [Dihydrolipoyllysine-residue succinyltransferase] S-succinyldihydrolipoyllysine. 2-Oxoglutarate + Thiamin diphosphate <=> 3-Carboxy-1-hydroxypropyl-ThPP + CO2 (R00621, EC 1.2.4.2). Catalysed by 2-oxoglutarate dehydrogenase E1 component: odhA (ABC2114). Then: 3-Carboxy-1-hydroxypropyl-ThPP + Enzyme N6-(lipoyl)lysine <=> [Dihydrolipoyllysine-residue succinyltransferase] S-succinyldihydrolipoyllysine + Thiamin diphosphate (R03316, EC 1.2.4.2). Catalysed by 2-oxoglutarate dehydrogenase E1 component: odhA. Alternatively: 2-Oxoglutarate + Enzyme N6-(lipoyl)lysine <=> [Dihydrolipoyllysine-residue succinyltransferase] S-succinyldihydrolipoyllysine + CO2 (R01700, EC 1.2.4.2). Catalysed by 2-oxoglutarate dehydrogenase E1 component: odhA.
Step 5: [Dihydrolipoyllysine-residue succinyltransferase] S-succinyldihydrolipoyllysine <=> Succinyl-CoA + Enzyme N6-(dihydrolipoyl)lysine. Succinyl-CoA + Enzyme N6-(dihydrolipoyl)lysine <=> CoA + [Dihydrolipoyllysine-residue succinyltransferase] S-succinyldihydrolipoyllysine (R02570, EC 2.3.1.61). Catalysed by 2-oxoglutarate dehydrogenase E2 component (dihydrolipoamide succinyltransferase): odhB (ABC2113).
Step 6: Enzyme N6-(dihydrolipoyl)lysine <=> Enzyme N6-(lipoyl)lysine. Enzyme N6-(dihydrolipoyl)lysine + NAD+ <=> Enzyme N6-(lipoyl)lysine + NADH + H+ (R07618, EC 1.8.1.4). Catalysed by dihydrolipoyl dehydrogenase: pdhD (ABC2417), lpd (ABC2452), acoL (ABC2787).
Step 7: Succinyl-CoA <=> Succinate. ATP + Succinate + CoA <=> ADP + Orthophosphate + Succinyl-CoA (R00405, EC 6.2.1.5). Catalysed by succinyl-CoA synthetase alpha subunit: sucD (ABC2280); succinyl-CoA synthetase beta subunit: sucC (ABC2281).
Step 8: Succinate <=> Fumarate. Quinone + Succinate <=> Hydroquinone + Fumarate (R02164, EC 1.3.5.1). Catalysed by succinate dehydrogenase flavoprotein subunit: sdhA (ABC2663); succinate dehydrogenase iron-sulfur subunit: sdhB (ABC2662); succinate dehydrogenase cytochrome b subunit: sdhC (ABC2664).
Step 9: Fumarate <=> (S)-Malate. (S)-Malate <=> Fumarate + H2O (R01082, EC 4.2.1.2). Catalysed by fumarate hydratase, class II: citG (ABC1746).
Step 10: (S)-Malate <=> Oxaloacetate. (S)-Malate + NAD+ <=> Oxaloacetate + NADH + H+ (R00342, EC 1.1.1.37). Catalysed by malate dehydrogenase: mdh (ABC2713).

## Pyruvate oxidation, pyruvate => acetyl-CoA (module M00307, complete in this genome)
Step 1: Pyruvate + Thiamin diphosphate => 2-(alpha-Hydroxyethyl)thiamine diphosphate. Pyruvate + Thiamin diphosphate <=> 2-(alpha-Hydroxyethyl)thiamine diphosphate + CO2 (R00014, EC 1.2.4.1). Catalysed by pyruvate dehydrogenase E1 component subunit alpha: pdhA (ABC2420); pyruvate dehydrogenase E1 component subunit beta: pdhB (ABC2419).
Step 2: 2-(alpha-Hydroxyethyl)thiamine diphosphate + Enzyme N6-(lipoyl)lysine <=> [Dihydrolipoyllysine-residue acetyltransferase] S-acetyldihydrolipoyllysine + Thiamin diphosphate (R03270, EC 1.2.4.1). Catalysed by pyruvate dehydrogenase E1 component subunit alpha: pdhA; pyruvate dehydrogenase E1 component subunit beta: pdhB.
Step 3: [Dihydrolipoyllysine-residue acetyltransferase] S-acetyldihydrolipoyllysine <=> Acetyl-CoA + Enzyme N6-(dihydrolipoyl)lysine. Acetyl-CoA + Enzyme N6-(dihydrolipoyl)lysine <=> CoA + [Dihydrolipoyllysine-residue acetyltransferase] S-acetyldihydrolipoyllysine (R02569, EC 2.3.1.12). Catalysed by pyruvate dehydrogenase E2 component (dihydrolipoyllysine-residue acetyltransferase): pdhC (ABC2418), acoC (ABC2784).
- Alternative to steps 1-3: Pyruvate => Acetyl-CoA. Pyruvate + CoA + NAD+ <=> Acetyl-CoA + CO2 + NADH + H+ (R00209, EC 1.2.1.104). Catalysed by pyruvate dehydrogenase E1 component subunit alpha: pdhA; pyruvate dehydrogenase E1 component subunit beta: pdhB; dihydrolipoyl dehydrogenase: pdhD, lpd, acoL; pyruvate dehydrogenase E2 component (dihydrolipoyllysine-residue acetyltransferase): pdhC, acoC.
Step 4: Enzyme N6-(dihydrolipoyl)lysine <=> Enzyme N6-(lipoyl)lysine. Reaction R07618 (pdhD, lpd, acoL), as in step 6 of module M00009.

## Further reactions
- Oxaloacetate => Phosphoenolpyruvate. ATP + Oxaloacetate <=> ADP + Phosphoenolpyruvate + CO2 (R00341, EC 4.1.1.49). Catalysed by phosphoenolpyruvate carboxykinase (ATP): pckA (ABC2879).
- Pyruvate => Oxaloacetate. ATP + Pyruvate + HCO3- <=> ADP + Orthophosphate + Oxaloacetate (R00344, EC 6.4.1.1). Catalysed by pyruvate carboxylase: pycA (ABC2395).

## Compounds on the reference map, across all species
Pyruvate; Acetyl-CoA; 2-Oxoglutarate; Oxaloacetate; Succinate; Thiamin diphosphate; Phosphoenolpyruvate; Succinyl-CoA; Fumarate; (S)-Malate; Citrate; Isocitrate; cis-Aconitate; 2-(alpha-Hydroxyethyl)thiamine diphosphate; Oxalosuccinate; 3-Carboxy-1-hydroxypropyl-ThPP; Enzyme N6-(lipoyl)lysine; Enzyme N6-(dihydrolipoyl)lysine; [Dihydrolipoyllysine-residue succinyltransferase] S-succinyldihydrolipoyllysine; [Dihydrolipoyllysine-residue acetyltransferase] S-acetyldihydrolipoyllysine

## Modules complete in this genome
- Citrate cycle, first carbon oxidation, oxaloacetate => 2-oxoglutarate (M00010)
- Citrate cycle, second carbon oxidation, 2-oxoglutarate => oxaloacetate (M00011)
- Gluconeogenesis, oxaloacetate => fructose-6P (M00003)
- Citrate cycle (TCA cycle, Krebs cycle) (M00009)
- Pyruvate oxidation, pyruvate => acetyl-CoA (M00307)
- Methylcitrate cycle (M00982)

## Related pathways
- Glycolysis / Gluconeogenesis; Ascorbate and aldarate metabolism; Fatty acid biosynthesis; Fatty acid degradation; Oxidative phosphorylation; Arginine biosynthesis; Alanine, aspartate and glutamate metabolism; Valine, leucine and isoleucine degradation; Tyrosine metabolism; D-Amino acid metabolism; Glyoxylate and dicarboxylate metabolism
